RNA processing > RNA modification > tRNA methylation > TRM7-TRM732/TRM734 tRNA cytidine/guanosine-methyltransferase complex
Beta vulgaris, MapMan bin assignment (PLAZA 5.0)

Identifier: 16.5.7.2
Parent bin: RNA processing > RNA modification > tRNA methylation
Child terms with annotated genes: RNA processing > RNA modification > tRNA methylation > TRM7-TRM732/TRM734 tRNA cytidine/guanosine-methyltransferase complex > component TRM7 (1); RNA processing > RNA modification > tRNA methylation > TRM7-TRM732/TRM734 tRNA cytidine/guanosine-methyltransferase complex > component TRM732 (1); RNA processing > RNA modification > tRNA methylation > TRM7-TRM732/TRM734 tRNA cytidine/guanosine-methyltransferase complex > component TRM734 (1)

RNA processing > RNA modification > tRNA methylation > TRM7-TRM732/TRM734 tRNA cytidine/guanosine-methyltransferase complex > component TRM7 (1):
EL10Ac3g06189

RNA processing > RNA modification > tRNA methylation > TRM7-TRM732/TRM734 tRNA cytidine/guanosine-methyltransferase complex > component TRM732 (1):
EL10Ac2g02971

RNA processing > RNA modification > tRNA methylation > TRM7-TRM732/TRM734 tRNA cytidine/guanosine-methyltransferase complex > component TRM734 (1):
EL10As5g23578
